Organism: Arsukibacterium ikkense. Proteins placed by automatic annotation (unreviewed entries).

Member: anhydro-N-acetylmuramic acid kinase (EC 2.7.1.170). Genes: anmK (WG68_01295, A0A0M2VCH8)
  1,6-anhydro-N-acetyl-beta-muramate + ATP + H2O = N-acetyl-D-muramate 6-phosphate + ADP + H(+) [RHEA:24952]
Member: N-acetylmuramic acid 6-phosphate etherase (EC 4.2.1.126). Genes: murQ (WG68_12830, A0A0M2V2Z6)
  N-acetyl-D-muramate 6-phosphate + H2O = N-acetyl-D-glucosamine 6-phosphate + (R)-lactate [RHEA:26410]
Member: UDP-N-acetylmuramate L-alanyl-gamma-D-glutamyl-meso-2,6-diaminoheptanedioate ligase (EC 6.3.2.45). Genes: mpl (WG68_15625, A0A0M2V0T2)
  UDP-N-acetyl-alpha-D-muramate + L-alanyl-gamma-D-glutamyl-meso-2,6-diaminopimelate + ATP = UDP-N-acetyl-alpha-D-muramoyl-L-alanyl-gamma-D-glutamyl-meso-2,6-diaminopimelate + ADP + phosphate + H(+) [RHEA:29563]

Pathway: peptidoglycan recycling (cell wall biogenesis) in Arsukibacterium ikkense.
